Fatty acid beta-oxidation in Paxillus rubicundulus Ve08.2h10

Class: Lipid metabolism. Proteins placed by automatic annotation (unreviewed entries).

Other members. Genes: PAXRUDRAFT_834179 (A0A0D0DLR0), PAXRUDRAFT_140694 (A0A0D0E959)
